Propanoate metabolism - Ensifer aridi
KEGG pathway eaw00640
Organism: Ensifer aridi (Prokaryotes > Bacteria > Alphaproteobacteria > Ensifer)
The steps and any description are KEGG's general ones. This genome's genes are matched to them by orthology.
Only part of this genome's gene assignments is listed here.
Class: Metabolism > Carbohydrate metabolism

[Propanoyl-CoA metabolism, propanoyl-CoA => succinyl-CoA (module M00741, partly present)]
(1) Propanoyl-CoA => (S)-Methylmalonyl-CoA. ATP + Propanoyl-CoA + HCO3- <=> ADP + Orthophosphate + (S)-Methylmalonyl-CoA (R01859, EC 6.4.1.3). Catalysed by acetyl-CoA/propionyl-CoA/long-chain acyl-CoA carboxylase, biotin carboxylase, biotin carboxyl carrier protein: ACEP9W_24410.
(2) (S)-Methylmalonyl-CoA <=> (R)-Methylmalonyl-CoA. (R)-Methylmalonyl-CoA <=> (S)-Methylmalonyl-CoA (R02765, EC 5.1.99.1). Catalysed by methylmalonyl-CoA/ethylmalonyl-CoA epimerase: mce (ACEP9W_07520).
(3) (R)-Methylmalonyl-CoA <=> Succinyl-CoA (R00833, EC 5.4.99.2). Catalysed by methylmalonyl-CoA mutase: scpA (ACEP9W_26855).

[Further reactions]
- Propenoyl-CoA <=> 3-Hydroxypropionyl-CoA. 3-Hydroxypropionyl-CoA <=> Propenoyl-CoA + H2O (R03045, EC 4.2.1.17). Catalysed by enoyl-CoA hydratase: ACEP9W_12185.
- (Z)-But-2-ene-1,2,3-tricarboxylate <=> (2S,3R)-3-Hydroxybutane-1,2,3-tricarboxylate. (2S,3R)-3-Hydroxybutane-1,2,3-tricarboxylate <=> (Z)-But-2-ene-1,2,3-tricarboxylate + H2O (R04425, EC 4.2.1.99). Catalysed by aconitate hydratase A / 2-methylisocitrate dehydratase: acnA (ACEP9W_14715).
- (2S,3R)-3-Hydroxybutane-1,2,3-tricarboxylate <=> Succinate. (2S,3R)-3-Hydroxybutane-1,2,3-tricarboxylate <=> Pyruvate + Succinate (R00409, EC 4.1.3.30). Catalysed by isocitrate/methylisocitrate lyase: aceA (ACEP9W_10560); methylisocitrate lyase: prpB (ACEP9W_21960).
- Propanoyl-CoA <=> Propionyladenylate. Propionyladenylate + CoA <=> AMP + Propanoyl-CoA (R00926, EC 6.2.1.17). Catalysed by propionyl-CoA synthetase: ACEP9W_14215.
- Propionyladenylate <=> Propanoate. ATP + Propanoate <=> Diphosphate + Propionyladenylate (R01354, EC 6.2.1.17). Catalysed by propionyl-CoA synthetase: ACEP9W_14215.
- Thiamin diphosphate + 2-Oxobutanoate => 2-(alpha-Hydroxypropyl)thiamine diphosphate. 2-Oxobutanoate + Thiamin diphosphate <=> 2-(alpha-Hydroxypropyl)thiamine diphosphate + CO2 (R10996, EC 1.2.4.4). Catalysed by 2-oxoisovalerate dehydrogenase E1 component subunit alpha: ACEP9W_16180.
- 2-(alpha-Hydroxypropyl)thiamine diphosphate + Enzyme N6-(lipoyl)lysine <=> Enzyme N6-(S-propyldihydrolipoyl)lysine + Thiamin diphosphate (R10997, EC 1.2.4.4). Catalysed by 2-oxoisovalerate dehydrogenase E1 component subunit alpha: ACEP9W_16180.
- Enzyme N6-(dihydrolipoyl)lysine => Enzyme N6-(lipoyl)lysine. Enzyme N6-(dihydrolipoyl)lysine + NAD+ <=> Enzyme N6-(lipoyl)lysine + NADH + H+ (R07618, EC 1.8.1.4). Catalysed by dihydrolipoyl dehydrogenase: lpdA (ACEP9W_06590), lpdA (ACEP9W_15405), lpdA (ACEP9W_16165).
- 3-Oxopropanoate <=> beta-Alanine. L-Alanine + 3-Oxopropanoate <=> Pyruvate + beta-Alanine (R00907, EC 2.6.1.18). Catalysed by beta-alanine--pyruvate transaminase: ACEP9W_01310.
- Acetyl-CoA => Malonyl-CoA. ATP + Acetyl-CoA + HCO3- <=> ADP + Orthophosphate + Malonyl-CoA (R00742, EC 6.4.1.2). Catalysed by acetyl-CoA carboxylase, biotin carboxylase subunit: accC (ACEP9W_07315); acetyl-CoA carboxylase carboxyl transferase subunit beta: accD (ACEP9W_14005); acetyl-CoA carboxylase biotin carboxyl carrier protein: accB (ACEP9W_07310); acetyl-CoA/propionyl-CoA/long-chain acyl-CoA carboxylase, biotin carboxylase, biotin carboxyl carrier protein: ACEP9W_24410.
- Succinate <=> Succinyl-CoA. ATP + Succinate + CoA <=> ADP + Orthophosphate + Succinyl-CoA (R00405, EC 6.2.1.5). Catalysed by succinyl-CoA synthetase alpha subunit: sucD (ACEP9W_15375); succinyl-CoA synthetase beta subunit: sucC (ACEP9W_15370).
